TRNA-queuosine biosynthesis in Enemella evansiae

Class: tRNA modification. Proteins placed by automatic annotation (unreviewed entries).

Member: tRNA-guanosine(34) preQ1 transglycosylase (EC 2.4.2.29). Genes: tgt (CGZ94_21075, A0A255FW80)
  7-aminomethyl-7-carbaguanine + guanosine(34) in tRNA = 7-aminomethyl-7-carbaguanosine(34) in tRNA + guanine [RHEA:24104]
